Poly-(R)-3-hydroxybutanoate biosynthesis in Ureibacillus manganicus DSM 26584

Class: Biopolymer metabolism. Proteins placed by automatic annotation (unreviewed entries).

Other members. Genes: CD29_05860 (A0A0A3I4G2)
